Tetrahydrofolate biosynthesis in Comamonas aquatica DA1877

Class: Cofactor biosynthesis. Proteins placed by automatic annotation (unreviewed entries).

Sub-pathway: 7,8-dihydrofolate from 2-amino-4-hydroxy-6-hydroxymethyl-7,8-dihydropteridine diphosphate and 4-aminobenzoate
Step 1 of 2: dihydropteroate synthase (EC 2.5.1.15). Genes: AX13_10155 (A0A014NXV2)
  (7,8-dihydropterin-6-yl)methyl diphosphate + 4-aminobenzoate = 7,8-dihydropteroate + diphosphate [RHEA:19949]
Step 2 of 2: tetrahydrofolate synthase (EC 6.3.2.17); dihydrofolate synthase (EC 6.3.2.12). Genes: AX13_08075 (A0A014NIB8)
  (6S)-5,6,7,8-tetrahydrofolyl-(gamma-L-Glu)(n) + L-glutamate + ATP = (6S)-5,6,7,8-tetrahydrofolyl-(gamma-L-Glu)(n+1) + ADP + phosphate + H(+) [RHEA:10580]
  7,8-dihydropteroate + L-glutamate + ATP = 7,8-dihydrofolate + ADP + phosphate + H(+) [RHEA:23584]
  (6R)-5,10-methylenetetrahydrofolyl-(gamma-L-Glu)(n) + L-glutamate + ATP = (6R)-5,10-methylenetetrahydrofolyl-(gamma-L-Glu)(n+1) + ADP + phosphate + H(+) [RHEA:51912]
  10-formyltetrahydrofolyl-(gamma-L-Glu)(n) + L-glutamate + ATP = 10-formyltetrahydrofolyl-(gamma-L-Glu)(n+1) + ADP + phosphate + H(+) [RHEA:51904]

Sub-pathway: 5,6,7,8-tetrahydrofolate from 7,8-dihydrofolate
Step 1 of 1: dihydrofolate reductase (EC 1.5.1.3). Genes: AX13_16720 (A0A014MFN0)
  (6S)-5,6,7,8-tetrahydrofolate + NADP(+) = 7,8-dihydrofolate + NADPH + H(+) [RHEA:15009]

Not placed at a step:
Other members. Genes: AX13_03635 (A0A014MNS9)
